Target: Ap1m1
Organism: Mus musculus (translated from human by orthology)
Evidence: text mining, prediction, high-throughput screens or automatic expansion of pathway diagrams; not curated as such by hand
Identifier: P35585
Protein name: AP-1 complex subunit mu-1

Text-mined or predicted regulation:
Transcription factors without a cited paper, each regulates transcription of Ap1m1: Adnp, Ascl1, Bhlhe22, Hmgn3, Hsf1, Nr2f1, Snapc4, Srebf2, Zfp273, Zfp457, Zfp58, Zfp595, Zfp708, Zfp738, Zfp85, Znf728 [ReMap, DoRothEA confidence D]; Cebpa, E2f4 [ARACNe-GTEx, PAZAR, DoRothEA confidence D]; Ctcf, Egr1, Esr1, Foxa1, Gata2, Tal1 [PAZAR, DoRothEA confidence D]; Ets1 [HOCOMOCO, JASPAR, PAZAR, DoRothEA confidence C]; Gata3, Hnf4a [JASPAR, PAZAR, DoRothEA confidence C]